Pathway: Phosphatidylinositol signaling system - Littorina saxatilis
KEGG pathway lsax04070
Organism: Littorina saxatilis (Eukaryotes > Animals > other Protostomes > Mollusks)
Projected from a reference pathway through KEGG orthologs, so not all of it need apply to this organism.
Only part of this genome's gene assignments is listed here.
Class: Environmental Information Processing > Signal transduction

## Reactions
* 1D-myo-Inositol 3-phosphate => myo-Inositol. 1D-myo-Inositol 3-phosphate + H2O <=> myo-Inositol + Orthophosphate (R01187, EC 3.1.3.25). Catalysed by myo-inositol-1(or 4)-monophosphatase: 138965025.
* myo-Inositol + CDP-diacylglycerol => 1-Phosphatidyl-D-myo-inositol. CDP-diacylglycerol + myo-Inositol <=> CMP + 1-Phosphatidyl-D-myo-inositol (R01802, EC 2.7.8.11). Catalysed by CDP-diacylglycerol--inositol 3-phosphatidyltransferase: 138976678.
* 1-Phosphatidyl-D-myo-inositol => 1,2-Diacyl-sn-glycerol + Inositol 1-phosphate. 1-Phosphatidyl-D-myo-inositol + H2O <=> Inositol 1-phosphate + 1,2-Diacyl-sn-glycerol (R03332, EC 3.1.4.11). Catalysed by phosphatidylinositol phospholipase C, delta: 138971692; phosphatidylinositol phospholipase C, beta: 138951854; phosphatidylinositol phospholipase C, epsilon: 138983110.
* Inositol 1-phosphate => myo-Inositol. Inositol 1-phosphate + H2O <=> myo-Inositol + Orthophosphate (R01185, EC 3.1.3.25). Catalysed by myo-inositol-1(or 4)-monophosphatase: 138965025.
* 1,2-Diacyl-sn-glycerol => Phosphatidate. ATP + 1,2-Diacyl-sn-glycerol <=> ADP + Phosphatidate (R02240, EC 2.7.1.107). Catalysed by diacylglycerol kinase (ATP): 138955227.
* Phosphatidate => CDP-diacylglycerol. CTP + Phosphatidate <=> Diphosphate + CDP-diacylglycerol (R01799, EC 2.7.7.41). Catalysed by phosphatidate cytidylyltransferase: 138958028.
* 1-Phosphatidyl-D-myo-inositol => 1-Phosphatidyl-1D-myo-inositol 4-phosphate. ATP + 1-Phosphatidyl-D-myo-inositol <=> ADP + 1-Phosphatidyl-1D-myo-inositol 4-phosphate (R03361, EC 2.7.1.67). Catalysed by phosphatidylinositol 4-kinase A: 138975951; phosphatidylinositol 4-kinase type 2: 138982234; phosphatidylinositol 4-kinase B: 138979858.
* 1-Phosphatidyl-1D-myo-inositol 4-phosphate => 1-Phosphatidyl-D-myo-inositol 4,5-bisphosphate. ATP + 1-Phosphatidyl-1D-myo-inositol 4-phosphate <=> ADP + 1-Phosphatidyl-D-myo-inositol 4,5-bisphosphate (R03469, EC 2.7.1.68). Catalysed by 1-phosphatidylinositol-4-phosphate 5-kinase: 138950940.
* 1-Phosphatidyl-D-myo-inositol 4,5-bisphosphate => D-myo-Inositol 1,4,5-trisphosphate + 1,2-Diacyl-sn-glycerol. 1-Phosphatidyl-D-myo-inositol 4,5-bisphosphate + H2O <=> D-myo-Inositol 1,4,5-trisphosphate + 1,2-Diacyl-sn-glycerol (R03435, EC 3.1.4.11). Catalysed by phosphatidylinositol phospholipase C, delta: 138971692; phosphatidylinositol phospholipase C, beta: 138951854; phosphatidylinositol phospholipase C, epsilon: 138983110.
* D-myo-Inositol 1,4,5-trisphosphate => 1D-myo-Inositol 1,4-bisphosphate. D-myo-Inositol 1,4,5-trisphosphate + H2O <=> 1D-myo-Inositol 1,4-bisphosphate + Orthophosphate (R03394, EC 3.1.3.56). Catalysed by inositol polyphosphate 5-phosphatase INPP5A: 138982939.
* 1D-myo-Inositol 1,4-bisphosphate => myo-Inositol 4-phosphate. 1D-myo-Inositol 1,3,4-trisphosphate + H2O <=> D-myo-Inositol 3,4-bisphosphate + Orthophosphate (R03427, EC 3.1.3.57). Catalysed by inositol polyphosphate 1-phosphatase: 138983246.
* myo-Inositol 4-phosphate => myo-Inositol. myo-Inositol 4-phosphate + H2O <=> myo-Inositol + Orthophosphate (R01186, EC 3.1.3.25). Catalysed by myo-inositol-1(or 4)-monophosphatase: 138965025.
* 1D-myo-Inositol 1,3,4,5-tetrakisphosphate => 1D-myo-Inositol 1,3,4-trisphosphate. 1D-myo-Inositol 1,3,4,5-tetrakisphosphate + H2O <=> 1D-myo-Inositol 1,3,4-trisphosphate + Orthophosphate (R03430, EC 3.1.3.56). Catalysed by inositol polyphosphate 5-phosphatase INPP5A: 138982939.
* 1D-myo-Inositol 1,3,4-trisphosphate => D-myo-Inositol 3,4-bisphosphate. 1D-myo-Inositol 1,4-bisphosphate + H2O <=> myo-Inositol 4-phosphate + Orthophosphate (R03393, EC 3.1.3.57). Catalysed by inositol polyphosphate 1-phosphatase: 138983246.
* 1D-myo-Inositol 1,3,4-trisphosphate => 1D-myo-Inositol 1,3,4,6-tetrakisphosphate. ATP + 1D-myo-Inositol 1,3,4-trisphosphate <=> ADP + 1D-myo-Inositol 1,3,4,6-tetrakisphosphate (R03429, EC 2.7.1.159). Catalysed by inositol-1,3,4-trisphosphate 5/6-kinase / inositol-tetrakisphosphate 1-kinase: 138951655.
* 1D-myo-Inositol 1,3,4,5,6-pentakisphosphate => Phytic acid. Phytic acid + ADP <=> 1D-myo-Inositol 1,3,4,5,6-pentakisphosphate + ATP (R05202, EC 2.7.1.158). Catalysed by inositol-pentakisphosphate 2-kinase: 138965199.
* Phytic acid => 1-Diphosinositol pentakisphosphate. ATP + Phytic acid <=> ADP + 1-Diphosinositol pentakisphosphate (R05799, EC 2.7.4.24). Catalysed by inositol-hexakisphosphate/diphosphoinositol-pentakisphosphate 1-kinase: 138976479.
* 5-PP-InsP5 => 1D-myo-Inositol 1,5-bis(diphosphate) 2,3,4,6-tetrakisphosphate. ATP + 5-PP-InsP5 <=> ADP + 1D-myo-Inositol 1,5-bis(diphosphate) 2,3,4,6-tetrakisphosphate (R08964, EC 2.7.4.24). Catalysed by inositol-hexakisphosphate/diphosphoinositol-pentakisphosphate 1-kinase: 138976479.
* 1D-myo-Inositol 1,3,4-trisphosphate => D-myo-Inositol 1,3-bisphosphate. 1D-myo-Inositol 1,3,4-trisphosphate + H2O <=> D-myo-Inositol 1,3-bisphosphate + Orthophosphate (R10950, EC 3.1.3.66). Catalysed by inositol polyphosphate-4-phosphatase: 138969141.
* 1-Phosphatidyl-D-myo-inositol 4,5-bisphosphate => 1-Phosphatidyl-1D-myo-inositol 4-phosphate. 1-Phosphatidyl-D-myo-inositol 4,5-bisphosphate + H2O <=> 1-Phosphatidyl-1D-myo-inositol 4-phosphate + Orthophosphate (R04404, EC 3.1.3.36). Catalysed by inositol polyphosphate 5-phosphatase INPP5B/F: 138961786; inositol polyphosphate 5-phosphatase INPP5E: 138948239; synaptojanin: 138971329.
* 1-Phosphatidyl-1D-myo-inositol 4-phosphate => 1-Phosphatidyl-1D-myo-inositol 3,4-bisphosphate. ATP + 1-Phosphatidyl-1D-myo-inositol 4-phosphate <=> ADP + 1-Phosphatidyl-1D-myo-inositol 3,4-bisphosphate (R05795, EC 2.7.1.154). Catalysed by phosphatidylinositol-4-phosphate 3-kinase: 138971341; phosphoinositide-3-kinase regulatory subunit alpha/beta/delta: 138967012.
* 1-Phosphatidyl-1D-myo-inositol 3,4-bisphosphate => 1-Phosphatidyl-1D-myo-inositol 3-phosphate. D-myo-Inositol 3,4-bisphosphate + H2O <=> 1D-myo-Inositol 3-phosphate + Orthophosphate (R04372, EC 3.1.3.66). Catalysed by inositol polyphosphate-4-phosphatase: 138969141.
* 1-Phosphatidyl-1D-myo-inositol 3-phosphate => 1-Phosphatidyl-D-myo-inositol. 1-Phosphatidyl-1D-myo-inositol 3-phosphate + H2O <=> 1-Phosphatidyl-D-myo-inositol + Orthophosphate (R03363, EC 3.1.3.67). Catalysed by phosphatidylinositol-3,4,5-trisphosphate 3-phosphatase and dual-specificity protein phosphatase PTEN: 138960393.
* 1-Phosphatidyl-D-myo-inositol => 1-Phosphatidyl-1D-myo-inositol 3-phosphate. ATP + 1-Phosphatidyl-D-myo-inositol <=> ADP + 1-Phosphatidyl-1D-myo-inositol 3-phosphate (R03362, EC 2.7.1.137, 2.7.1.154). Catalysed by phosphatidylinositol 3-kinase: 138981064; phosphatidylinositol-4-phosphate 3-kinase: 138971341; phosphoinositide-3-kinase regulatory subunit alpha/beta/delta: 138967012.
* 1-Phosphatidyl-1D-myo-inositol 3-phosphate => 1-Phosphatidyl-1D-myo-inositol 3,5-bisphosphate. ATP + 1-Phosphatidyl-1D-myo-inositol 3-phosphate <=> ADP + 1-Phosphatidyl-1D-myo-inositol 3,5-bisphosphate (R05802, EC 2.7.1.150). Catalysed by 1-phosphatidylinositol-3-phosphate 5-kinase: 138959792.
* 1-Phosphatidyl-1D-myo-inositol 3,5-bisphosphate => 1-Phosphatidyl-1D-myo-inositol 5-phosphate. 1-Phosphatidyl-1D-myo-inositol 3,5-bisphosphate + H2O <=> 1-Phosphatidyl-1D-myo-inositol 5-phosphate + Orthophosphate (R10928, EC 3.1.3.95). Catalysed by myotubularin-related protein 1/2: 138969320; myotubularin-related protein 3/4: 138977042; myotubularin-related protein 6/7/8: 138968531; myotubularin-related protein 14: 138964677.
* 1-Phosphatidyl-1D-myo-inositol 5-phosphate => 1-Phosphatidyl-D-myo-inositol 4,5-bisphosphate. ATP + 1-Phosphatidyl-1D-myo-inositol 5-phosphate <=> ADP + 1-Phosphatidyl-D-myo-inositol 4,5-bisphosphate (R05803, EC 2.7.1.149). Catalysed by 1-phosphatidylinositol-5-phosphate 4-kinase: 138981737.
* 1-Phosphatidyl-D-myo-inositol 4,5-bisphosphate => Phosphatidylinositol-3,4,5-trisphosphate. ATP + 1-Phosphatidyl-D-myo-inositol 4,5-bisphosphate <=> ADP + Phosphatidylinositol-3,4,5-trisphosphate (R04545, EC 2.7.1.153). Catalysed by phosphatidylinositol-4,5-bisphosphate 3-kinase catalytic subunit alpha/beta/delta: 138978145; phosphoinositide-3-kinase regulatory subunit alpha/beta/delta: 138967012.
* Phosphatidylinositol-3,4,5-trisphosphate => 1-Phosphatidyl-D-myo-inositol 4,5-bisphosphate. Phosphatidylinositol-3,4,5-trisphosphate + H2O <=> 1-Phosphatidyl-D-myo-inositol 4,5-bisphosphate + Orthophosphate (R04513, EC 3.1.3.67). Catalysed by phosphatidylinositol-3,4,5-trisphosphate 3-phosphatase and dual-specificity protein phosphatase PTEN: 138960393.
* 1-Phosphatidyl-D-myo-inositol 4,5-bisphosphate => 1-Phosphatidyl-1D-myo-inositol 5-phosphate. 1-Phosphatidyl-D-myo-inositol 4,5-bisphosphate + H2O <=> 1-Phosphatidyl-1D-myo-inositol 5-phosphate + Orthophosphate (R08981, EC 3.1.3.78). Catalysed by phosphatidylinositol-4,5-bisphosphate 4-phosphatase: 138961982.
* Phosphatidylinositol-3,4,5-trisphosphate => 1-Phosphatidyl-1D-myo-inositol 3,4-bisphosphate. Phosphatidylinositol-3,4,5-trisphosphate + H2O <=> 1-Phosphatidyl-1D-myo-inositol 3,4-bisphosphate + Orthophosphate (R09827, EC 3.1.3.36, 3.1.3.86). Catalysed by inositol polyphosphate 5-phosphatase INPP5B/F: 138961786; phosphatidylinositol-3,4,5-trisphosphate 5-phosphatase 2: 138945371; inositol polyphosphate 5-phosphatase INPP5E: 138948239; synaptojanin: 138971329.
* 1-Phosphatidyl-1D-myo-inositol 4-phosphate => 1,2-Diacyl-sn-glycerol + 1D-myo-Inositol 1,4-bisphosphate. 1-Phosphatidyl-1D-myo-inositol 4-phosphate + H2O <=> 1D-myo-Inositol 1,4-bisphosphate + 1,2-Diacyl-sn-glycerol (R10952, EC 3.1.4.11). Catalysed by phosphatidylinositol phospholipase C, delta: 138971692; phosphatidylinositol phospholipase C, beta: 138951854; phosphatidylinositol phospholipase C, epsilon: 138983110.
* 1-Phosphatidyl-1D-myo-inositol 4-phosphate => 1-Phosphatidyl-D-myo-inositol. 1-Phosphatidyl-1D-myo-inositol 4-phosphate + H2O <=> 1-Phosphatidyl-D-myo-inositol + Orthophosphate (R11680, EC 3.1.3.-). Catalysed by phosphatidylinositol 4-phosphatase: 138965757; phosphatidylinositol 4-phosphatase: 138981562.
* 1-Phosphatidyl-D-myo-inositol => 1-Phosphatidyl-1D-myo-inositol 5-phosphate. ATP + 1-Phosphatidyl-D-myo-inositol <=> ADP + 1-Phosphatidyl-1D-myo-inositol 5-phosphate (R10951, EC 2.7.1.150). Catalysed by 1-phosphatidylinositol-3-phosphate 5-kinase: 138959792.

## Other genes on the map
* 138947284: parvalbumin beta 1-like [K02183]
* 138951715: calmodulin-like [K02183]
* 138951883: uncharacterized protein [K02183]
* 138952886: calmodulin isoform X1 [K02183]
* 138960057: calmodulin-like isoform X1 [K02183]
* 138980408: calmodulin-like [K02183]
* 138980847: uncharacterized protein [K02183]
* 138981909: uncharacterized protein [K02183]
* 138959018: classical protein kinase C alpha type [K02677; EC 2.7.11.13]
* 138964732: inositol 1,4,5-triphosphate receptor type 1 [K04958]
* 138967220: Golgi-resident PAP phosphatase [K15759; EC 3.1.3.7]
* 138960376: classical protein kinase C beta type [K19662; EC 2.7.11.13]
